Sec pathway in Loigolactobacillus backii TMW 1.1989

Genome GCF_001663675.1 (Bacilli); 7 of 9 orthologous groups present.

- SecA, Preprotein translocase subunit SecA (COG0653): AYR53_RS11450 (WP_068225323.1, 787 aa)
- SecE, Preprotein translocase subunit SecE (COG0690): AYR53_RS06620 (WP_068223036.1, 60 aa)
- SecG, Protein translocase subunit SecG (COG1314): AYR53_RS11260 (WP_068225283.1, 78 aa)
- SecY, Preprotein translocase subunit SecY (COG0201): AYR53_RS06365 (WP_068225460.1, 432 aa)
- Srp, Signal recognition particle GTPase Srp/Ffh (COG0541): AYR53_RS09820 (WP_068223918.1, 477 aa)
- FtsY, Signal recognition particle GTPase FtsY (COG0552): AYR53_RS09835 (WP_068223911.1, 338 aa)
- YidC, Membrane protein insertase Oxa1/YidC/SpoIIIJ (COG0706): AYR53_RS03000 (WP_068279477.1, 276 aa), AYR53_RS08195 (WP_068280836.1, 317 aa)
Not found in this genome: SecB (COG1952), Oxa1 (COG1422)
